Organism: Fragaria vesca
Source: MapMan bin assignment (PLAZA 5.0)

CPTH factor (1):
FvH4_5g12500

Factor (1):
FvH4_5g34030

Factor (1):
FvH4_4g06090

Ribonuclease (1):
FvH4_1g17270

Helicase (1):
FvH4_4g35290

Basal factor (1):
FvH4_3g25450

Basal factor (1):
FvH4_6g08810

Factor (1):
FvH4_2g24160

Factor (1):
FvH4_3g37180

CRS2-CAF factor complexes (3):
FvH4_1g05780, FvH4_4g32880, FvH4_5g29670

MapMan bin: RNA processing > organelle machinery > pre-mRNA splicing > plastidial RNA splicing > group-II intron splicing
Identifier: 16.11.4.1.1
Parent bin: RNA processing > organelle machinery > pre-mRNA splicing > plastidial RNA splicing
Child terms with annotated genes: RNA processing > organelle machinery > pre-mRNA splicing > plastidial RNA splicing > group-II intron splicing > cPTH splicing factor (1); RNA processing > organelle machinery > pre-mRNA splicing > plastidial RNA splicing > group-II intron splicing > splicing factor (WSL4) (1); RNA processing > organelle machinery > pre-mRNA splicing > plastidial RNA splicing > group-II intron splicing > splicing factor (PBF2) (1); RNA processing > organelle machinery > pre-mRNA splicing > plastidial RNA splicing > group-II intron splicing > ribonuclease (RNC1) (1); RNA processing > organelle machinery > pre-mRNA splicing > plastidial RNA splicing > group-II intron splicing > RNA helicase (ISE2) (1); RNA processing > organelle machinery > pre-mRNA splicing > plastidial RNA splicing > group-II intron splicing > basal splicing factor (WTF1) (1); RNA processing > organelle machinery > pre-mRNA splicing > plastidial RNA splicing > group-II intron splicing > basal splicing factor (RH3) (1); RNA processing > organelle machinery > pre-mRNA splicing > plastidial RNA splicing > group-II intron splicing > splicing factor (mTERF4) (1); RNA processing > organelle machinery > pre-mRNA splicing > plastidial RNA splicing > group-II intron splicing > splicing factor (THA8) (1); RNA processing > organelle machinery > pre-mRNA splicing > plastidial RNA splicing > group-II intron splicing > CRS2-CAF splicing factor complexes (3)
